Pathway: Galactose metabolism - Lactobacillus paragasseri
KEGG pathway lpw00052
Organism: Lactobacillus paragasseri (Prokaryotes > Bacteria > Bacilli > Lactobacillus)
Genes are placed on KEGG's reference pathway by orthology. The organism may not use every step.
Class: Metabolism > Carbohydrate metabolism

Galactose degradation, Leloir pathway, galactose => alpha-D-glucose-1P (module M00632, complete in this genome)
1. D-Galactose <=> alpha-D-Galactose (R10619, EC 5.1.3.3). Catalysed by aldose 1-epimerase: galM (LpgJCM5343_13180).
2. alpha-D-Galactose => alpha-D-Galactose 1-phosphate. ATP + alpha-D-Galactose <=> ADP + alpha-D-Galactose 1-phosphate (R01092, EC 2.7.1.6). Catalysed by galactokinase: galK (LpgJCM5343_13200).
3. alpha-D-Galactose 1-phosphate + UDP-glucose <=> UDP-alpha-D-galactose + D-Glucose 1-phosphate. UDP-glucose + alpha-D-Galactose 1-phosphate <=> D-Glucose 1-phosphate + UDP-alpha-D-galactose (R00955, EC 2.7.7.12). Catalysed by UDPglucose--hexose-1-phosphate uridylyltransferase: galT (LpgJCM5343_13190).
4. UDP-alpha-D-galactose <=> UDP-glucose. UDP-glucose <=> UDP-alpha-D-galactose (R00291, EC 5.1.3.2). Catalysed by UDP-glucose 4-epimerase: galE (LpgJCM5343_13220), galE (LpgJCM5343_15330).

Further reactions
* UDP-alpha-D-galactose <=> UDP-alpha-D-galactofuranose (R00505, EC 5.4.99.9). Catalysed by UDP-galactopyranose mutase: glf (LpgJCM5343_11450).
* D-Galactonate => 2-Dehydro-3-deoxy-D-galactonate. D-Galactonate <=> 2-Dehydro-3-deoxy-D-galactonate + H2O (R03033, EC 4.2.1.6). Catalysed by galactonate dehydratase: LpgJCM5343_10070.
* D-Tagatose 6-phosphate <=> D-Tagatose 1,6-bisphosphate. D-Tagatose 6-phosphate + ATP <=> D-Tagatose 1,6-bisphosphate + ADP (R03236, EC 2.7.1.11). Catalysed by 6-phosphofructokinase 1: pfkA (LpgJCM5343_10880).
* D-Tagatose 1,6-bisphosphate <=> Glycerone phosphate + D-Glyceraldehyde 3-phosphate (R01069, EC 4.1.2.40). Catalysed by tagatose 1,6-diphosphate aldolase: lacD (LpgJCM5343_01470).
* D-Tagatose 6-phosphate <=> D-Tagatose 1,6-bisphosphate. CTP + D-Tagatose 6-phosphate <=> CDP + D-Tagatose 1,6-bisphosphate (R03237, EC 2.7.1.11). Catalysed by 6-phosphofructokinase 1: pfkA.
* D-Tagatose 6-phosphate <=> D-Tagatose 1,6-bisphosphate. UTP + D-Tagatose 6-phosphate <=> UDP + D-Tagatose 1,6-bisphosphate (R03238, EC 2.7.1.11). Catalysed by 6-phosphofructokinase 1: pfkA.
* D-Tagatose 6-phosphate <=> D-Tagatose 1,6-bisphosphate. ITP + D-Tagatose 6-phosphate <=> IDP + D-Tagatose 1,6-bisphosphate (R03239, EC 2.7.1.11). Catalysed by 6-phosphofructokinase 1: pfkA.
* Galactitol => Galactitol 1-phosphate. Galactitol + Protein N(pi)-phospho-L-histidine <=> Galactitol 1-phosphate + Protein histidine (R05570, EC 2.7.1.200). Catalysed by galactitol PTS system EIIC component: LpgJCM5343_17570, LpgJCM5343_17580.
* Lactose => alpha-D-Glucose + D-Galactose. Lactose + H2O <=> alpha-D-Glucose + D-Galactose (R01678, EC 3.2.1.23). Catalysed by beta-galactosidase: lacA (LpgJCM5343_05020).
* Lactose => Lactose 6'-phosphate. Protein N(pi)-phospho-L-histidine + Lactose <=> Protein histidine + Lactose 6'-phosphate (R04393, EC 2.7.1.207). Catalysed by lactose PTS system EIIA component: LpgJCM5343_03380, LpgJCM5343_04920; lactose PTS system EIICB component: LpgJCM5343_03390, LpgJCM5343_04930.
* Lactose 6'-phosphate => D-Galactose 6-phosphate. Lactose 6'-phosphate + H2O <=> beta-D-Glucose + D-Galactose 6-phosphate (R03256, EC 3.2.1.85). Catalysed by 6-phospho-beta-galactosidase: LpgJCM5343_03400, LpgJCM5343_04940.
* D-Galactose 6-phosphate <=> D-Tagatose 6-phosphate (R03240, EC 5.3.1.26). Catalysed by galactose-6-phosphate isomerase: lacA (LpgJCM5343_04840), lacB (LpgJCM5343_04850).
* Galactan => D-Galactose. Galactan + H2O <=> D-Galactose + Galactan (R01105, EC 3.2.1.23). Catalysed by beta-galactosidase: lacA; beta-galactosidase: lacA (LpgJCM5343_05300).
* alpha-D-Galactosyl-(1->3)-1D-myo-inositol <=> D-Galactose + myo-Inositol. alpha-D-Galactosyl-(1->3)-1D-myo-inositol + H2O <=> myo-Inositol + D-Galactose (R01194, EC 3.2.1.22). Catalysed by alpha-galactosidase: galA (LpgJCM5343_02550).
* Raffinose => Sucrose. Raffinose + H2O <=> D-Galactose + Sucrose (R01103, EC 3.2.1.22). Catalysed by alpha-galactosidase: galA.
* Sucrose => D-Glucose + D-Fructose. Sucrose + H2O <=> D-Fructose + D-Glucose (R00801, EC 3.2.1.20, 3.2.1.26). Catalysed by alpha-glucosidase: LpgJCM5343_02150, LpgJCM5343_16610; beta-fructofuranosidase: sacA (LpgJCM5343_17120).
* Raffinose => Melibiose. Raffinose + H2O <=> Melibiose + D-Fructose (R02410, EC 3.2.1.26). Catalysed by beta-fructofuranosidase: sacA.
* Melibiose => D-Galactose + D-Glucose. Melibiose + H2O <=> D-Galactose + D-Glucose (R01101, EC 3.2.1.22). Catalysed by alpha-galactosidase: galA.
* Stachyose => D-Galactose + Raffinose. Stachyose + H2O <=> Raffinose + D-Galactose (R03634, EC 3.2.1.22). Catalysed by alpha-galactosidase: galA.
* Stachyose => D-Gal alpha 1->6D-Gal alpha 1->6D-Glucose. Stachyose + H2O <=> D-Gal alpha 1->6D-Gal alpha 1->6D-Glucose + D-Fructose (R03635, EC 3.2.1.26). Catalysed by beta-fructofuranosidase: sacA.
* D-Gal alpha 1->6D-Gal alpha 1->6D-Glucose => Melibiose + D-Galactose. D-Gal alpha 1->6D-Gal alpha 1->6D-Glucose + H2O <=> D-Galactose + Melibiose (R05549, EC 3.2.1.22). Catalysed by alpha-galactosidase: galA.
* D-Glucose 1-phosphate <=> UDP-glucose. UTP + D-Glucose 1-phosphate <=> Diphosphate + UDP-glucose (R00289, EC 2.7.7.9). Catalysed by UTP--glucose-1-phosphate uridylyltransferase: galU (LpgJCM5343_06000).
* D-Glucose 1-phosphate <=> alpha-D-Glucose 6-phosphate (R00959, EC 5.4.2.2). Catalysed by phosphoglucomutase: pgm (LpgJCM5343_13170).
* 3-beta-D-Galactosyl-sn-glycerol <=> Glycerol + D-Galactose. 3-beta-D-Galactosyl-sn-glycerol + H2O <=> D-Galactose + Glycerol (R01104, EC 3.2.1.22). Catalysed by alpha-galactosidase: galA.
* Epimelibiose <=> D-Mannose + D-Galactose. Epimelibiose + H2O <=> D-Mannose + D-Galactose (R01329, EC 3.2.1.22). Catalysed by alpha-galactosidase: galA.
* Melibiitol <=> D-Sorbitol + D-Galactose. Melibiitol + H2O <=> D-Sorbitol + D-Galactose (R02926, EC 3.2.1.22). Catalysed by alpha-galactosidase: galA.
* N-Acetyl-D-galactosamine => N-Acetyl-D-galactosamine 6-phosphate. N-Acetyl-D-galactosamine + Protein N(pi)-phospho-L-histidine <=> N-Acetyl-D-galactosamine 6-phosphate + Protein histidine (R08366, EC 2.7.1.-). Catalysed by N-acetylgalactosamine PTS system EIIA component: manX (LpgJCM5343_14270).
* D-Galactosamine 6-phosphate => D-Tagatose 6-phosphate. D-Galactosamine 6-phosphate + H2O <=> D-Tagatose 6-phosphate + Ammonia (R08365, EC 3.5.99.-). Catalysed by D-galactosamine 6-phosphate deaminase/isomerase: LpgJCM5343_01150.
* D-Galactosamine => D-Galactosamine 6-phosphate. D-Galactosamine + Protein N(pi)-phospho-L-histidine <=> D-Galactosamine 6-phosphate + Protein histidine (R08367, EC 2.7.1.-). Catalysed by N-acetylgalactosamine PTS system EIIA component: manX.

Compounds on the reference map, across all species
UDP-glucose; D-Glucose; UDP-alpha-D-galactose; D-Fructose 6-phosphate; Sucrose; D-Fructose; D-Glucose 1-phosphate; Glycerone phosphate; Glycerol; D-Glyceraldehyde 3-phosphate; D-Galactose; myo-Inositol; D-Mannose; Lactose; alpha-D-Glucose; alpha-D-Galactose 1-phosphate; Raffinose; D-Glyceraldehyde; alpha-D-Glucose 6-phosphate; D-Sorbitol; D-Tagatose; D-Galactonate; alpha-D-Galactose; D-Tagatose 6-phosphate; D-Galactose 6-phosphate; N-Acetyl-D-galactosamine; 2-Dehydro-3-deoxy-D-galactonate; alpha-D-Galactosyl-(1->3)-1D-myo-inositol; 2-Dehydro-3-deoxy-6-phospho-D-galactonate; Stachyose; Galactitol; D-Galactosamine; D-Galactono-1,5-lactone; D-Galactono-1,4-lactone; UDP-alpha-D-galactofuranose; D-Tagatose 1,6-bisphosphate; Lactose 6'-phosphate; Melibiitol; Epimelibiose; 3-beta-D-Galactosyl-sn-glycerol; Melibiose; D-Gal alpha 1->6D-Gal alpha 1->6D-Glucose; Galactan; Galactitol 1-phosphate; N-Acetyl-D-galactosamine 6-phosphate; D-Galactosamine 6-phosphate

Modules complete in this genome
* Galactose degradation, Leloir pathway, galactose => alpha-D-glucose-1P (M00632)
* UDP-Gal biosynthesis, Gal => UDP-Gal (M00554)
* UDP-Galf biosynthesis, UDP-Glc => UDP-Galf (M01004)

Related pathways
* Glycolysis / Gluconeogenesis; Pentose phosphate pathway; Pentose and glucuronate interconversions; Fructose and mannose metabolism; Amino sugar and nucleotide sugar metabolism
